Gluconeogenesis in Porphyridium purpureum

Class: Carbohydrate biosynthesis. Proteins placed by automatic annotation (unreviewed entries).

Member: triose-phosphate isomerase (EC 5.3.1.1). Genes: FVE85_2646 (A0A5J4YT80), FVE85_0898 (A0A5J4YZW8)
  D-glyceraldehyde 3-phosphate = dihydroxyacetone phosphate [RHEA:18585]
Other members. Genes: FVE85_8358 (A0A5J4YKE6)
